Oxidative phosphorylation in Zobellella denitrificans

Class: Energy metabolism. Proteins placed by automatic annotation (unreviewed entries).

Member: cytochrome-c oxidase (EC 7.1.1.9). Genes: AN401_09205 (A0A231N2V1), AN401_00855 (A0A291HKB9)
  4 Fe(II)-[cytochrome c] + O2 + 8 H(+)(in) = 4 Fe(III)-[cytochrome c] + 2 H2O + 4 H(+)(out) [RHEA:11436]
Other members. Genes: AN401_09220 (A0A231N3R2)
